Cell cycle organisation > cytokinesis > phragmoplast disassembly > NACK-PQR signalling pathway > MAPKK-kinase (NPK/ANP)
Triticum turgidum, MapMan bin assignment (PLAZA 5.0)

Identifier: 13.4.4.1.2
Parent bin: Cell cycle organisation > cytokinesis > phragmoplast disassembly > NACK-PQR signalling pathway

Genes assigned to this bin (1):
- TRITD5Bv1G121250
